S-adenosyl-L-methionine biosynthesis in Strix occidentalis caurina

Class: Amino-acid biosynthesis. Proteins placed by automatic annotation (unreviewed entries).

Sub-pathway: S-adenosyl-L-methionine from L-methionine
Step 1 of 1: methionine adenosyltransferase (EC 2.5.1.6). Genes: ENSSOCG00000009378.1 (A0A8D0F6N2), ENSSOCG00000009659.1 (A0A8D0FAW1), ENSSOCG00000010022.1 (A0A8D0FF09)
  L-methionine + ATP + H2O = S-adenosyl-L-methionine + phosphate + diphosphate [RHEA:21080]

Not placed at a step:
Other members. Genes: ENSSOCG00000002293.1 (A0A8D0EKY1)
